Sulfur relay system - Puccinia triticina (wheat leaf rust)
KEGG pathway ptrc04122
Organism: Puccinia triticina (wheat leaf rust) (Eukaryotes > Fungi > Basidiomycetes > Pucciniomycetes)
Genes are placed on KEGG's reference pathway by orthology. The organism may not use every step.
Class: Genetic Information Processing > Folding, sorting and degradation

Ubiquitin and ubiquitin-like proteins (Ubls) are signalling messengers that control many cellular functions, such as cell proliferation, apoptosis, and DNA repair. It is suggested that Ub-protein modification evolved from prokaryotic sulfurtransfer systems. Molybdenum cofactor (Moco) and thiamin are sulfur-containing cofactors whose biosynthesis includes a key sulfur transfer step that uses unique sulfur carrier proteins, MoaD and ThiS. Ubiquitin, MoaD, and ThiS are all structurally related proteins whose C-termini are activated through adenylation by homologous E1-like enzymes. s2T biosynthesis may share similar chemistry with Moco and thiamin synthesis. In Saccharomyces cerevisiae, Urm1 and Uba4 function as part of a ubl protein conjugation system, though they have sequence homology to bacterial sulfur-transfer enzymes and the ability to function in sulfur transfer.

Interactions and regulation (reference wiring, genes placed by orthology)
- PtA15_15A104 [iscS] activates PtA15_13A352 [TST]/PtA15_13A353 [TST]/PtA15_7A327 [TST].
- PtA15_13A352 [TST]/PtA15_13A353 [TST]/PtA15_7A327 [TST] activates PtA15_3A151 [MOCS3].
- PtA15_15A104 [iscS] activates PtA15_3A151 [MOCS3].
- PtA15_1A1001 [URM1] activates PtA15_3A151 [MOCS3].

Genes
- PtA15_15A104: uncharacterized protein [K04487; EC 2.8.1.7]
- PtA15_13A352: uncharacterized protein [K01011; EC 2.8.1.1, 2.8.1.2]
- PtA15_13A353: uncharacterized protein [K01011; EC 2.8.1.1, 2.8.1.2]
- PtA15_7A327: uncharacterized protein [K01011; EC 2.8.1.1, 2.8.1.2]
- PtA15_1A1001: uncharacterized protein [K12161]
- PtA15_3A151: uncharacterized protein [K11996; EC 2.7.7.80, 2.8.1.11]
- PtA15_8A47: uncharacterized protein [K14168; EC 2.7.7.-]
